Organism: Homo sapiens

Components:
- CAVIN2 (Caveolae-associated protein 2, UniProt O95810)
- DMRT1 (Doublesex- and mab-3-related transcription factor 1, UniProt Q9Y5R6)

hu.MAP: huMAP3_07880.1
Evidence: machine learning method evidence used in automatic assertion (ECO:0008004)

Complex: Predicted complex CAVIN2-DMRT1
Complex Portal accession: CPX-23525